L-arginine biosynthesis in Kolteria novifilia

Class: Amino-acid biosynthesis. Proteins placed by automatic annotation (unreviewed entries).

Sub-pathway: N(2)-acetyl-L-ornithine from L-glutamate
Step 1 of 4: amino-acid N-acetyltransferase (EC 2.3.1.1); glutamate N-acetyltransferase (EC 2.3.1.35). Genes: argJ (Pan216_44690, A0A518B9C5)
  L-glutamate + acetyl-CoA = N-acetyl-L-glutamate + CoA + H(+) [RHEA:24292]
  N(2)-acetyl-L-ornithine + L-glutamate = N-acetyl-L-glutamate + L-ornithine [RHEA:15349]
Step 2 of 4: acetylglutamate kinase (EC 2.7.2.8). Genes: argB (Pan216_49390, A0A518BAP4)
  N-acetyl-L-glutamate + ATP = N-acetyl-L-glutamyl 5-phosphate + ADP [RHEA:14629]
Step 3 of 4: N-acetyl-gamma-glutamyl-phosphate reductase (EC 1.2.1.38). Genes: argC (Pan216_52940, A0A518BBN7)
  N-acetyl-L-glutamate 5-semialdehyde + phosphate + NADP(+) = N-acetyl-L-glutamyl 5-phosphate + NADPH + H(+) [RHEA:21588]
Step 4 of 4: acetylornithine transaminase (EC 2.6.1.11). Genes: argD (Pan216_49370, A0A518BAN7)
  N(2)-acetyl-L-ornithine + 2-oxoglutarate = N-acetyl-L-glutamate 5-semialdehyde + L-glutamate [RHEA:18049]

Sub-pathway: carbamoyl phosphate from bicarbonate
Step 1 of 1: carbamoyl-phosphate synthase (glutamine-hydrolyzing) (EC 6.3.5.5). Genes: carA (Pan216_40690, A0A518B886)
  hydrogencarbonate + L-glutamine + 2 ATP + H2O = carbamoyl phosphate + L-glutamate + 2 ADP + phosphate + 2 H(+) [RHEA:18633]
  L-glutamine + H2O = L-glutamate + NH4(+) [RHEA:15889]
Step 1 of 1: carbamoyl-phosphate synthase (glutamine-hydrolyzing) (EC 6.3.5.5); carbamoyl-phosphate synthase (ammonia) (EC 6.3.4.16). Genes: carB (Pan216_27490, A0A518B4K0)
  hydrogencarbonate + L-glutamine + 2 ATP + H2O = carbamoyl phosphate + L-glutamate + 2 ADP + phosphate + 2 H(+) [RHEA:18633]
  hydrogencarbonate + NH4(+) + 2 ATP = carbamoyl phosphate + 2 ADP + phosphate + 2 H(+) [RHEA:18029]

Sub-pathway: L-arginine from L-ornithine and carbamoyl phosphate
Step 2 of 3: argininosuccinate synthase (EC 6.3.4.5). Genes: argG (Pan216_03180, A0A518AXS7)
  L-citrulline + L-aspartate + ATP = 2-(N(omega)-L-arginino)succinate + AMP + diphosphate + H(+) [RHEA:10932]
Step 3 of 3: argininosuccinate lyase (EC 4.3.2.1). Genes: argH (Pan216_06200, A0A518AYI5)
  2-(N(omega)-L-arginino)succinate = fumarate + L-arginine [RHEA:24020]
